LPS core biosynthesis in Polynucleobacter cosmopolitanus

Class: Bacterial outer membrane biogenesis. Proteins placed by automatic annotation (unreviewed entries).

Member: lipid IVA 3-deoxy-D-manno-octulosonic acid transferase (EC 2.4.99.12). Genes: AOC33_00805 (A0A229FWY4)
  lipid IVA (E. coli) + CMP-3-deoxy-beta-D-manno-octulosonate = alpha-Kdo-(2->6)-lipid IVA (E. coli) + CMP + H(+) [RHEA:28066]
